Haloplanus aerogenes JCM 16430

Carbohydrate-active enzymes of this genome, by CAZy family (locus or protein name [GenBank protein]).
Taxonomy ID: 660522
Lineage: cellular organisms; Archaea; Methanobacteriati; Methanobacteriota; Stenosarchaea group; Halobacteria; Halobacteriales; Haloferacaceae; Haloplanus
GlycosylTransferases (GT) in 23 proteins; Carbohydrate-Binding Modules (CBM) in 3 proteins

GT2 (8): DU502_05915 [AZH24933.1]; DU502_13595 (AglJ) [AZH26334.1]; DU502_04950 [AZH24768.1]; DU502_13480 [AZH26312.1]; DU502_06750 [AZH25092.1]; DU502_13495 [AZH26314.1]; DU502_08260 [AZH25373.1]; DU502_05875 [AZH24925.1]
GT4 (7): DU502_00865 [AZH24013.1]; DU502_04895 [AZH24758.1]; DU502_10560 [AZH25792.1]; DU502_04870 [AZH24753.1]; DU502_06435 [AZH25031.1]; DU502_06140 [AZH27167.1]; DU502_06135 [AZH24974.1]
GT66 (3): DU502_05710 (fragment) [AZH24895.1]; DU502_05150 [AZH24798.1]; DU502_13475 [AZH26311.1]
GT75 (1): DU502_14965 [AZH26594.1]
GT81 (1): DU502_06020 [AZH24951.1]
GT83 (1): DU502_14470 [AZH26500.1]
GTnc (2): DU502_00905 [AZH24019.1]; DU502_13520 [AZH26319.1]
CBM57+CBM57+CBMnc (1): DU502_07715 [AZH25272.1]
CBM108+CBM108 (1): DU502_05005 [AZH24776.1]